Pyridoxal 5'-phosphate salvage in Lunatimonas lonarensis

Class: Cofactor metabolism. Proteins placed by automatic annotation (unreviewed entries).

Sub-pathway: pyridoxal 5'-phosphate from pyridoxine 5'-phosphate
Step 1 of 1: pyridoxal 5'-phosphate synthase (EC 1.4.3.5). Genes: pdxH (ADIS_1474, R7ZUW3)
  pyridoxine 5'-phosphate + O2 = pyridoxal 5'-phosphate + H2O2 [RHEA:15149]
  pyridoxamine 5'-phosphate + O2 + H2O = pyridoxal 5'-phosphate + H2O2 + NH4(+) [RHEA:15817]
